A KEGG organism pathway
Organism: Methanobacterium sp. BAmetb5 (Prokaryotes > Archaea > Methanobacteriota > Methanobacterium)
Derived from the reference map by orthology, which does not show that the pathway is active here.

Genes
- CIT02_04440: proteasome-activating nucleotidase [K03420]
- psmA (CIT02_04185): proteasome endopeptidase complex, archaeal, alpha subunit [K03432; EC 3.4.25.1]
- psmB (CIT02_09250): proteasome endopeptidase complex, archaeal, beta subunit [K03433; EC 3.4.25.1]

The pathway described above: Proteasome - Methanobacterium sp. BAmetb5
KEGG pathway meto03050
Class: Genetic Information Processing > Folding, sorting and degradation
